CTP biosynthesis via de novo pathway in Sphaerotilus montanus

Class: Pyrimidine metabolism. Proteins placed by automatic annotation (unreviewed entries).

Sub-pathway: UDP from UMP (UMPK route)
Step 1 of 1: UMP kinase (EC 2.7.4.22). Genes: pyrH (BDD16_003407, A0A7Y9U8B4)
  UMP + ATP = UDP + ADP [RHEA:24400]

Sub-pathway: CTP from UDP
Step 2 of 2: CTP synthase (glutamine hydrolyzing) (EC 6.3.4.2). Genes: pyrG (BDD16_000551, A0A7Y9QXW2)
  UTP + L-glutamine + ATP + H2O = CTP + L-glutamate + ADP + phosphate + 2 H(+) [RHEA:26426]
  L-glutamine + H2O = L-glutamate + NH4(+) [RHEA:15889]
  UTP + NH4(+) + ATP = CTP + ADP + phosphate + 2 H(+) [RHEA:16597]
